Pyridoxal 5'-phosphate salvage in Mucilaginibacter corticis

Class: Cofactor metabolism. Proteins placed by automatic annotation (unreviewed entries).

Sub-pathway: pyridoxal 5'-phosphate from pyridoxine 5'-phosphate
Step 1 of 1: pyridoxal 5'-phosphate synthase (EC 1.4.3.5). Genes: pdxH (FO440_17520, A0A556MI00)
  pyridoxine 5'-phosphate + O2 = pyridoxal 5'-phosphate + H2O2 [RHEA:15149]
  pyridoxamine 5'-phosphate + O2 + H2O = pyridoxal 5'-phosphate + H2O2 + NH4(+) [RHEA:15817]
